Organism: Stenotrophomonas acidaminiphila. Proteins placed by automatic annotation (unreviewed entries).

Sub-pathway: glutathione from L-cysteine and L-glutamate
Step 2 of 2: glutathione synthase (EC 6.3.2.3). Genes: gshB (AOT14_26840, A0A0S1B208)
  gamma-L-glutamyl-L-cysteine + glycine + ATP = glutathione + ADP + phosphate + H(+) [RHEA:13557]

Pathway: glutathione biosynthesis (sulfur metabolism) in Stenotrophomonas acidaminiphila.
